L-valine biosynthesis in Tritonibacter aquimaris

Class: Amino-acid biosynthesis. Proteins placed by automatic annotation (unreviewed entries).

Sub-pathway: L-valine from pyruvate
Step 1 of 4: acetolactate synthase (EC 2.2.1.6). Genes: GG681_09845 (A0A844AQ29), ilvN (GG681_09840, A0A844AYA7)
  2 pyruvate + H(+) = (2S)-2-acetolactate + CO2 [RHEA:25249]
Step 2 of 4: ketol-acid reductoisomerase (NADP(+)) (EC 1.1.1.86); ketol-acid reductoisomerase [NAD(P)(+)] (EC 1.1.1.383). Genes: ilvC (GG681_10855, A0A844AYX2)
  (2R)-2,3-dihydroxy-3-methylbutanoate + NADP(+) = (2S)-2-acetolactate + NADPH + H(+) [RHEA:22068]
  (2R,3R)-2,3-dihydroxy-3-methylpentanoate + NADP(+) = (S)-2-ethyl-2-hydroxy-3-oxobutanoate + NADPH + H(+) [RHEA:13493]
Step 3 of 4: dihydroxy-acid dehydratase (EC 4.2.1.9). Genes: ilvD (GG681_12960, A0A844AMJ6)
  (2R)-2,3-dihydroxy-3-methylbutanoate = 3-methyl-2-oxobutanoate + H2O [RHEA:24809]
  (2R,3R)-2,3-dihydroxy-3-methylpentanoate = (S)-3-methyl-2-oxopentanoate + H2O [RHEA:27694]
Step 4 of 4: branched-chain-amino-acid transaminase (EC 2.6.1.42). Genes: ilvE (GG681_04845, A0A844AXQ1)
  L-isoleucine + 2-oxoglutarate = (S)-3-methyl-2-oxopentanoate + L-glutamate [RHEA:24801]
  L-valine + 2-oxoglutarate = 3-methyl-2-oxobutanoate + L-glutamate [RHEA:24813]
  L-leucine + 2-oxoglutarate = 4-methyl-2-oxopentanoate + L-glutamate [RHEA:18321]
